Phenylalanine metabolism in unclassified Ruminococcus (metagenomic species pangenome msp_0445)
Subsystem of Gut microbiome atlas model msp_0445, a genome-scale metabolic model of unclassified Ruminococcus (metagenomic species pangenome msp_0445). It holds 4 reactions.
The model file names no subsystems; reactions are grouped by the subsystem or pathway that their identifiers have in BiGG, VMH, KEGG or MetaCyc, so a group may be only a fragment of its pathway.

1. acetaldehyde:NAD+ oxidoreductase (CoA-acetylating), EC 1.2.1.10
   NAD + CoA + Acetaldehyde → NADH + Acetyl-CoA + H+  (cytosol)

2. L-Phenylalanine:2-oxoglutarate aminotransferase, EC 2.6.1.1, 2.6.1.1, 2.6.1.9, 2.6.1.5, 2.6.1.57, 2.6.1.58, 2.6.1.9
   2-Oxoglutarate + L-Phenylalanine ⇌ L-Glutamate + Phenylpyruvate  (cytosol)

3. Phenylpyruvate:oxygen oxidoreductase (hydroxylating,decarboxylating), EC 1.13.11.27
   O2 + Phenylpyruvate → CO2 + 2-Hydroxyphenylacetate  (cytosol)

4. Phenylglyoxylate:NAD+ oxidoreductase, EC 1.2.1.58
   NAD + CoA + Benzoylformate → NADH + CO2 + Benzoyl-CoA  (cytosol)